Organism: Pontibacterium sinense. Proteins placed by automatic annotation (unreviewed entries).

Sub-pathway: glutathione from L-cysteine and L-glutamate
Step 1 of 2: glutamate--cysteine ligase (EC 6.3.2.2). Genes: gshA (IOQ59_06215, A0A8J7K9I3)
  L-cysteine + L-glutamate + ATP = gamma-L-glutamyl-L-cysteine + ADP + phosphate + H(+) [RHEA:13285]
Step 2 of 2: glutathione synthase (EC 6.3.2.3). Genes: gshB (IOQ59_00925, A0A8J7FA99)
  gamma-L-glutamyl-L-cysteine + glycine + ATP = glutathione + ADP + phosphate + H(+) [RHEA:13557]

Pathway: glutathione biosynthesis (sulfur metabolism) in Pontibacterium sinense.
